# Pantothenate and CoA biosynthesis - Galleria mellonella (greater wax moth)
KEGG pathway gmw00770
Organism: Galleria mellonella (greater wax moth) (Eukaryotes > Animals > Insects > Lepidoptera)
Derived from the reference map by orthology, which does not show that the pathway is active here.
Only part of this genome's gene assignments is listed here.
Class: Metabolism > Metabolism of cofactors and vitamins

## Coenzyme A biosynthesis, pantothenate => CoA (module M00120, complete in this genome)
(1) Pantothenate => D-4'-Phosphopantothenate. Reaction R03018.
(2) D-4'-Phosphopantothenate => (R)-4'-Phosphopantothenoyl-L-cysteine. ATP + D-4'-Phosphopantothenate + L-Cysteine <=> AMP + Diphosphate + (R)-4'-Phosphopantothenoyl-L-cysteine (R04230, EC 6.3.2.51). Catalysed by phosphopantothenate---cysteine ligase (ATP): Ppcs (113519069).
(3) (R)-4'-Phosphopantothenoyl-L-cysteine => Pantetheine 4'-phosphate. (R)-4'-Phosphopantothenoyl-L-cysteine <=> Pantetheine 4'-phosphate + CO2 (R03269, EC 4.1.1.36). Catalysed by phosphopantothenoylcysteine decarboxylase: Ppcdc (113520699).
(4) Pantetheine 4'-phosphate <=> Dephospho-CoA. ATP + Pantetheine 4'-phosphate <=> Diphosphate + Dephospho-CoA (R03035, EC 2.7.7.3). Catalysed by phosphopantetheine adenylyltransferase / dephospho-CoA kinase: Ppat-Dpck (113520635).
(5) Dephospho-CoA => CoA. ATP + Dephospho-CoA <=> ADP + CoA (R00130, EC 2.7.1.24). Catalysed by phosphopantetheine adenylyltransferase / dephospho-CoA kinase: Ppat-Dpck.

## Further reactions
L-Valine <=> 3-Methyl-2-oxobutanoic acid. L-Valine + 2-Oxoglutarate <=> 3-Methyl-2-oxobutanoic acid + L-Glutamate (R01214, EC 2.6.1.42). Catalysed by branched-chain amino acid aminotransferase: Bcat (113523398).
3-Aminopropanal => beta-Alanine. 3-Aminopropanal + NAD+ + H2O <=> beta-Alanine + NADH + H+ (R00904, EC 1.2.1.3). Catalysed by aldehyde dehydrogenase (NAD+): Aldh (113510344), Aldh-III (113521741).
5,6-Dihydrouracil <=> Uracil. 5,6-Dihydrouracil + NADP+ <=> Uracil + NADPH + H+ (R00978, EC 1.3.1.2). Catalysed by dihydropyrimidine dehydrogenase (NADP+): su(r) (113512955).
5,6-Dihydrouracil => 3-Ureidopropionate. 5,6-Dihydrouracil + H2O <=> 3-Ureidopropionate (R02269, EC 3.5.2.2). Catalysed by dihydropyrimidinase: CRMP (113519471).

## Modules complete in this genome
Pyrimidine degradation, uracil => beta-alanine, thymine => 3-aminoisobutanoate (M00046)
Coenzyme A biosynthesis, pantothenate => CoA (M00120)
